A KEGG organism pathway
Organism: Oryza brachyantha (malo sina) (Eukaryotes > Plants > Monocots > Grass family)
Projected from a reference pathway through KEGG orthologs, so not all of it need apply to this organism.

[Reaction sequence 1]
Step 1: beta-D-Glucose 6-phosphate => D-Glucono-1,5-lactone 6-phosphate. beta-D-Glucose 6-phosphate + NADP+ <=> D-Glucono-1,5-lactone 6-phosphate + NADPH + H+ (R02736, EC 1.1.1.363, 1.1.1.49). Catalysed by glucose-6-phosphate 1-dehydrogenase: 102719456, 102716585, 102708224, 102714390, 102705153. Alternatively: beta-D-Glucose 6-phosphate + NAD+ <=> D-Glucono-1,5-lactone 6-phosphate + NADH + H+ (R10907, EC 1.1.1.363). Catalysed by glucose-6-phosphate 1-dehydrogenase: 102719456, 102716585, 102708224, 102714390, 102705153.
Step 2: D-Glucono-1,5-lactone 6-phosphate => 6-Phospho-D-gluconate. D-Glucono-1,5-lactone 6-phosphate + H2O <=> 6-Phospho-D-gluconate (R02035, EC 3.1.1.31). Catalysed by 6-phosphogluconolactonase: 102722474, 102704717, 102711091, 102718387.
Step 3: 6-Phospho-D-gluconate => D-Ribulose 5-phosphate. 6-Phospho-D-gluconate + NADP+ <=> D-Ribulose 5-phosphate + CO2 + NADPH + H+ (R01528, EC 1.1.1.44). Catalysed by 6-phosphogluconate dehydrogenase: 102704150, 102714966. Alternatively: 6-Phospho-D-gluconate + NAD+ <=> D-Ribulose 5-phosphate + CO2 + NADH + H+ (R10221, EC 1.1.1.343). Catalysed by 6-phosphogluconate dehydrogenase: 102704150, 102714966.
Step 4: D-Ribulose 5-phosphate <=> D-Xylulose 5-phosphate (R01529, EC 5.1.3.1). Catalysed by ribulose-phosphate 3-epimerase: 102723028, 102722797.
Step 5: From the product of step 3: D-Ribulose 5-phosphate <=> D-Ribose 5-phosphate. D-Ribose 5-phosphate <=> D-Ribulose 5-phosphate (R01056, EC 5.3.1.6). Catalysed by ribose 5-phosphate isomerase A: 102721718, 102703705, 102714009.
Step 6: D-Ribose 5-phosphate + D-Xylulose 5-phosphate <=> Sedoheptulose 7-phosphate + D-Glyceraldehyde 3-phosphate. Sedoheptulose 7-phosphate + D-Glyceraldehyde 3-phosphate <=> D-Ribose 5-phosphate + D-Xylulose 5-phosphate (R01641, EC 2.2.1.1). Catalysed by transketolase: 102708724, 102710968.
Step 7: Sedoheptulose 7-phosphate + D-Glyceraldehyde 3-phosphate <=> D-Erythrose 4-phosphate + D-Fructose 6-phosphate (R08575, EC 2.2.1.2). Catalysed by transaldolase: 102716002, 102721760.
Step 8: D-Erythrose 4-phosphate + D-Xylulose 5-phosphate <=> D-Fructose 6-phosphate + D-Glyceraldehyde 3-phosphate. D-Fructose 6-phosphate + D-Glyceraldehyde 3-phosphate <=> D-Erythrose 4-phosphate + D-Xylulose 5-phosphate (R01067, EC 2.2.1.1). Catalysed by transketolase: 102708724, 102710968.
Step 9: D-Fructose 6-phosphate <=> alpha-D-Glucose 6-phosphate. alpha-D-Glucose 6-phosphate <=> D-Fructose 6-phosphate (R13199, EC 5.3.1.9). Catalysed by glucose-6-phosphate isomerase: 102706554, 102718204, 102700734.
Step 10: alpha-D-Glucose 6-phosphate <=> beta-D-Glucose 6-phosphate (R02739, EC 5.3.1.9). Catalysed by glucose-6-phosphate isomerase: 102706554, 102718204, 102700734.

[Further reactions]
  D-Fructose 6-phosphate => D-Fructose 1,6-bisphosphate. ATP + D-Fructose 6-phosphate <=> ADP + D-Fructose 1,6-bisphosphate (R00756, EC 2.7.1.11). Catalysed by 6-phosphofructokinase 1: 102706889, 102700095, 102719110, 102712812, 102721849, 102703031, 102722800, 102717733, 102713489, 102712113.
  D-Fructose 1,6-bisphosphate <=> D-Glyceraldehyde 3-phosphate. D-Fructose 1,6-bisphosphate <=> Glycerone phosphate + D-Glyceraldehyde 3-phosphate (R01068, EC 4.1.2.13). Catalysed by fructose-bisphosphate aldolase, class I: 102721788, 102715352, 102721837, 102717904, 102701380, 102722882, 102706417.
  D-Ribose 5-phosphate <=> 5-Phospho-alpha-D-ribose 1-diphosphate. ATP + D-Ribose 5-phosphate <=> AMP + 5-Phospho-alpha-D-ribose 1-diphosphate (R01049, EC 2.7.6.1). Catalysed by ribose-phosphate pyrophosphokinase: 102717408, 102721092, 102702179.
  D-Glyceraldehyde 3-phosphate => 3-Phospho-D-glycerate. D-Glyceraldehyde 3-phosphate + NADP+ + H2O <=> 3-Phospho-D-glycerate + NADPH + H+ (R01058, EC 1.2.1.9). Catalysed by glyceraldehyde-3-phosphate dehydrogenase (NADP+): 102720168.
  D-Fructose 6-phosphate <=> D-Fructose 1,6-bisphosphate. Diphosphate + D-Fructose 6-phosphate <=> Orthophosphate + D-Fructose 1,6-bisphosphate (R00764, EC 2.7.1.90). Catalysed by diphosphate-dependent phosphofructokinase: 102710277, 102717073, 102703600, 102718580, 102703610.
  D-Fructose 1,6-bisphosphate => D-Fructose 6-phosphate. D-Fructose 1,6-bisphosphate + H2O <=> D-Fructose 6-phosphate + Orthophosphate (R00762, EC 3.1.3.11). Catalysed by fructose-1,6-bisphosphatase I: 102705481, 102704318, 102705436, 102702203.
  alpha-D-Glucose 6-phosphate <=> beta-D-Fructose 6-phosphate (R02740, EC 5.3.1.9). Catalysed by glucose-6-phosphate isomerase: 102706554, 102718204, 102700734.
  D-Gluconic acid => 6-Phospho-D-gluconate. ATP + D-Gluconic acid <=> ADP + 6-Phospho-D-gluconate (R01737, EC 2.7.1.12). Catalysed by gluconokinase: 102720531.
  D-Ribose <=> D-Ribose 5-phosphate. ATP + D-Ribose <=> ADP + D-Ribose 5-phosphate (R01051, EC 2.7.1.15). Catalysed by ribokinase: 102712687.
  alpha-D-Ribose 1-phosphate <=> D-Ribose 5-phosphate (R01057, EC 5.4.2.2). Catalysed by phosphoglucomutase: 102713531, 102706040.
  Deoxyribose <=> 2-Deoxy-D-ribose 5-phosphate. 2-Deoxy-D-ribose 5-phosphate + ADP <=> Deoxyribose + ATP (R02750, EC 2.7.1.15). Catalysed by ribokinase: 102712687.

The pathway described above: Pentose phosphate pathway - Oryza brachyantha (malo sina)
KEGG pathway obr00030
Class: Metabolism > Carbohydrate metabolism

[Modules complete in this genome]
  Pentose phosphate pathway (Pentose phosphate cycle) (M00004)
  PRPP biosynthesis, ribose-5P => PRPP (M00005)
  Pentose phosphate pathway, oxidative phase, glucose-6P => ribulose-5P (M00006)
  Pentose phosphate pathway, non-oxidative phase, fructose-6P => ribose-5P (M00007)
